Pentose phosphate pathway in Aeromonas bestiarum
Subsystem of Aeromonas_bestiarum_S6_bc6__testmultiplegenomes_RAST_fbamodel_SEED_model (TheMEMOLab/SalmonMicrobialGenomeAtlas_SMGA), a genome-scale metabolic model of Aeromonas bestiarum. It holds 16 reactions and 14 genes.
The model file names no subsystems; reactions are grouped by the subsystem or pathway that their identifiers have in BiGG, VMH, KEGG or MetaCyc, so a group may be only a fragment of its pathway.

- ATP + 2-keto-3-deoxygluconate → ADP + H+ + 2-Keto-3-deoxy-6-phosphogluconate in the cytosol_0. ATP:2-dehydro-3-deoxy-D-gluconate 6-phosphotransferase (EC 2.7.1.178, 2.7.1.45), encoded by Aeromonas_bestiarum_S6_bc6__testmultiplegenomes.RAST.CDS.306.
- 2-Keto-3-deoxy-6-phosphogluconate → Pyruvate + Glyceraldehyde3-phosphate in the cytosol_0. 2 dehydro 3 deoxy D gluconate 6 phosphate D glyceraldehyde 3 phosphate lyase (EC 4.1.2.-, 4.1.2.14), encoded by Aeromonas_bestiarum_S6_bc6__testmultiplegenomes.RAST.CDS.307 or Aeromonas_bestiarum_S6_bc6__testmultiplegenomes.RAST.CDS.3858.
- Glyceraldehyde3-phosphate + Sedoheptulose7-phosphate ⇌ D-fructose-6-phosphate + D-Erythrose4-phosphate in the cytosol_0. sedoheptulose 7 phosphate D glyceraldehyde 3 phosphate glyceronetransferase (EC 2.2.1.2), encoded by Aeromonas_bestiarum_S6_bc6__testmultiplegenomes.RAST.CDS.2413.
- Glyceraldehyde3-phosphate + Sedoheptulose7-phosphate ⇌ ribose-5-phosphate + D-Xylulose5-phosphate in the cytosol_0. Sedoheptulose 7 phosphate D glyceraldehyde 3 phosphate glycolaldehyde transferase (EC 2.2.1.1), encoded by Aeromonas_bestiarum_S6_bc6__testmultiplegenomes.RAST.CDS.2395.
- ribose-5-phosphate ⇌ D-Ribulose5-phosphate in the cytosol_0. D ribose 5 phosphate aldose ketose isomerase (EC 5.3.1.6), encoded by Aeromonas_bestiarum_S6_bc6__testmultiplegenomes.RAST.CDS.703.
- D-Ribulose5-phosphate ⇌ D-Xylulose5-phosphate in the cytosol_0. D-Ribulose-5-phosphate 3-epimerase (EC 5.1.3.1), encoded by Aeromonas_bestiarum_S6_bc6__testmultiplegenomes.RAST.CDS.2486.
- ATP + ribose-5-phosphate ⇌ AMP + H+ + PRPP in the cytosol_0. ATP D ribose 5 phosphate diphosphotransferase (EC 2.7.6.1), encoded by Aeromonas_bestiarum_S6_bc6__testmultiplegenomes.RAST.CDS.2428.
- ribose-5-phosphate → Ribose 1-phosphate in the cytosol_0. D-Ribose 1,5-phosphomutase (EC 5.4.2.2, 5.4.2.7), encoded by Aeromonas_bestiarum_S6_bc6__testmultiplegenomes.RAST.CDS.4294.
- deoxyribose-5-phosphate ⇌ Acetaldehyde + Glyceraldehyde3-phosphate in the cytosol_0. 2 deoxy D ribose 5 phosphate acetaldehyde lyase D glyceraldehyde 3 phosphate forming (EC 4.1.2.4), encoded by Aeromonas_bestiarum_S6_bc6__testmultiplegenomes.RAST.CDS.4292.
- H2O + 6-phospho-D-glucono-1-5-lactone → H+ + 6-Phospho-D-gluconate in the cytosol_0. 6-Phospho-D-glucono-1,5-lactone lactonohydrolase (EC 3.1.1.31), encoded by Aeromonas_bestiarum_S6_bc6__testmultiplegenomes.RAST.CDS.2307.
- 6-Phospho-D-gluconate → H2O + 2-Keto-3-deoxy-6-phosphogluconate in the cytosol_0. 6 Phospho D gluconate hydro lyase2 dehydro 3 deoxy 6 phospho D gluconate forming (EC 4.2.1.12), encoded by Aeromonas_bestiarum_S6_bc6__testmultiplegenomes.RAST.CDS.3857.
- 6-Phospho-D-gluconate → H2O + 2-Dehydro-3-deoxy-D-galactonate 6-phosphate in the cytosol_0. 6-Phospho-D-gluconate hydro-lyase(2-dehydro-3-deoxy-6-phospho-D-gluconate-forming) (EC 4.2.1.12), encoded by Aeromonas_bestiarum_S6_bc6__testmultiplegenomes.RAST.CDS.3857.
- ATP + GLCN → ADP + H+ + 6-Phospho-D-gluconate in the cytosol_0. ATP:D-Gluconate 6-phosphotransferase (EC 2.7.1.12), encoded by Aeromonas_bestiarum_S6_bc6__testmultiplegenomes.RAST.CDS.3856.
- ATP + D-Ribose → ADP + H+ + ribose-5-phosphate in the cytosol_0. ATP:D-ribose 5-phosphotransferase (EC 2.7.1.15), encoded by Aeromonas_bestiarum_S6_bc6__testmultiplegenomes.RAST.CDS.1213.
- deoxyribose-1-phosphate ⇌ deoxyribose-5-phosphate in the cytosol_0. 2-Deoxy-D-ribose 1-phosphate 1,5-phosphomutase (EC 5.4.2.7), encoded by Aeromonas_bestiarum_S6_bc6__testmultiplegenomes.RAST.CDS.4294.
- ADP + H+ + deoxyribose-5-phosphate ⇌ ATP + Thyminose in the cytosol_0. Deoxyribokinase (EC 2.7.1.15), encoded by Aeromonas_bestiarum_S6_bc6__testmultiplegenomes.RAST.CDS.1213.

Genes: Aeromonas_bestiarum_S6_bc6__testmultiplegenomes.RAST.CDS.307, Aeromonas_bestiarum_S6_bc6__testmultiplegenomes.RAST.CDS.3858, Aeromonas_bestiarum_S6_bc6__testmultiplegenomes.RAST.CDS.703, Aeromonas_bestiarum_S6_bc6__testmultiplegenomes.RAST.CDS.3857, Aeromonas_bestiarum_S6_bc6__testmultiplegenomes.RAST.CDS.306, Aeromonas_bestiarum_S6_bc6__testmultiplegenomes.RAST.CDS.2486, Aeromonas_bestiarum_S6_bc6__testmultiplegenomes.RAST.CDS.2307, Aeromonas_bestiarum_S6_bc6__testmultiplegenomes.RAST.CDS.2413, Aeromonas_bestiarum_S6_bc6__testmultiplegenomes.RAST.CDS.2428, Aeromonas_bestiarum_S6_bc6__testmultiplegenomes.RAST.CDS.2395, Aeromonas_bestiarum_S6_bc6__testmultiplegenomes.RAST.CDS.3856, Aeromonas_bestiarum_S6_bc6__testmultiplegenomes.RAST.CDS.1213, Aeromonas_bestiarum_S6_bc6__testmultiplegenomes.RAST.CDS.4294, Aeromonas_bestiarum_S6_bc6__testmultiplegenomes.RAST.CDS.4292